Pathway: Degradation of flavonoids - Hoskinsella hominis
KEGG pathway ehn00946
Organism: Hoskinsella hominis (Prokaryotes > Bacteria > other Bacillota > Hoskinsella)
The steps and any description are KEGG's general ones. This genome's genes are matched to them by orthology.
Class: Metabolism > Biosynthesis of other secondary metabolites

Reactions:
* Eriodictyol => 3-Hydroxyphloretin. Eriodictyol + NADH + H+ <=> 3-Hydroxyphloretin + NAD+ (R13072). Catalysed by flavanone/flavanol-cleaving reductase: H9Q80_08250.
* Naringenin => Phloretin. Naringenin + NADH + H+ <=> Phloretin + NAD+ (R13073). Catalysed by flavanone/flavanol-cleaving reductase: H9Q80_08250.
* Rutin => Isoquercitrin. Rutin + H2O <=> Isoquercitrin + beta-L-Rhamnose (R13063, EC 3.2.1.40). Catalysed by alpha-L-rhamnosidase: H9Q80_12960.
* Naringin => Naringenin 7-O-beta-D-glucoside. Naringin + H2O <=> Naringenin 7-O-beta-D-glucoside + beta-L-Rhamnose (R13064, EC 3.2.1.40). Catalysed by alpha-L-rhamnosidase: H9Q80_12960.
